Organism: Carpinus fangiana
Source: MapMan bin assignment (PLAZA 5.0)

Genes assigned to this bin (4):
Cfa021009, Cfa000268, Cfa021161, Cfa024499

MapMan bin: Coenzyme metabolism > thiamine pyrophosphate biosynthesis > thiazole biosynthesis > biosynthetic protein (Thi4)
Identifier: 7.2.2.1
Parent bin: Coenzyme metabolism > thiamine pyrophosphate biosynthesis > thiazole biosynthesis
